Organism: Pontibacter diazotrophicus. Proteins placed by automatic annotation (unreviewed entries).

Sub-pathway: CDP-diacylglycerol from sn-glycerol 3-phosphate
Step 3 of 3: phosphatidate cytidylyltransferase (EC 2.7.7.41). Genes: DXT99_17395 (A0A3D8L916)
  a 1,2-diacyl-sn-glycero-3-phosphate + CTP + H(+) = a CDP-1,2-diacyl-sn-glycerol + diphosphate [RHEA:16229]

Pathway: CDP-diacylglycerol biosynthesis (phospholipid metabolism) in Pontibacter diazotrophicus.
